Pyruvate metabolism - Methanomicrobium antiquum
KEGG pathway manq00620
Organism: Methanomicrobium antiquum (Prokaryotes > Archaea > Methanobacteriota > Methanomicrobium)
Projected from a reference pathway through KEGG orthologs, so not all of it need apply to this organism.
Class: Metabolism > Carbohydrate metabolism

[CAM (Crassulacean acid metabolism), dark (module M00168, complete in this genome)]
(1) Phosphoenolpyruvate + CO2 => Oxaloacetate. Orthophosphate + Oxaloacetate <=> H2O + Phosphoenolpyruvate + CO2 (R00345, EC 4.1.1.31). Catalysed by phosphoenolpyruvate carboxylase: L1994_07595.
(2) Oxaloacetate <=> (S)-Malate. (S)-Malate + NAD+ <=> Oxaloacetate + NADH + H+ (R00342, EC 1.1.1.37). Catalysed by malate dehydrogenase: L1994_06665, L1994_10190.

[Further reactions]
Pyruvate <=> Acetyl-CoA. 2 Reduced ferredoxin + Acetyl-CoA + CO2 + 2 H+ <=> 2 Oxidized ferredoxin + Pyruvate + CoA (R01196, EC 1.2.7.1, 1.2.7.11). Catalysed by pyruvate ferredoxin oxidoreductase alpha subunit: porA (L1994_00445), porA (L1994_08590); pyruvate ferredoxin oxidoreductase beta subunit: L1994_00450, L1994_08595; pyruvate ferredoxin oxidoreductase delta subunit: L1994_00440, L1994_08580; pyruvate ferredoxin oxidoreductase gamma subunit: L1994_00435, L1994_08585; 2-oxoglutarate/2-oxoacid ferredoxin oxidoreductase subunit alpha: L1994_02510; 2-oxoglutarate/2-oxoacid ferredoxin oxidoreductase subunit beta: L1994_02515.
Enzyme N6-(dihydrolipoyl)lysine <=> Enzyme N6-(lipoyl)lysine. Enzyme N6-(dihydrolipoyl)lysine + NAD+ <=> Enzyme N6-(lipoyl)lysine + NADH + H+ (R07618, EC 1.8.1.4). Catalysed by dihydrolipoyl dehydrogenase: L1994_00190.
Pyruvate <=> Phosphoenolpyruvate. ATP + Pyruvate + H2O <=> AMP + Phosphoenolpyruvate + Orthophosphate (R00199, EC 2.7.9.2). Catalysed by pyruvate, water dikinase: ppsA (L1994_09185).
Acetyl phosphate => Acetate. Acetyl phosphate + H2O <=> Acetate + Orthophosphate (R00317, EC 3.6.1.7). Catalysed by acylphosphatase: L1994_09010.
Acetate <=> Acetyl adenylate. ATP + Acetate <=> Diphosphate + Acetyl adenylate (R00316, EC 6.2.1.1). Catalysed by acetyl-CoA synthetase: acs (L1994_00310), acs (L1994_05760), L1994_06060, L1994_06075.
Acetyl adenylate <=> Acetyl-CoA. Acetyl adenylate + CoA <=> AMP + Acetyl-CoA (R00236, EC 6.2.1.1). Catalysed by acetyl-CoA synthetase: acs, L1994_06060, L1994_06075.
Acetyl-CoA => Acetoacetyl-CoA. 2 Acetyl-CoA <=> CoA + Acetoacetyl-CoA (R00238, EC 2.3.1.9). Catalysed by acetyl-CoA C-acetyltransferase: L1994_08670.
Acetyl-CoA => (R)-2-Hydroxybutane-1,2,4-tricarboxylate. Acetyl-CoA + H2O + 2-Oxoglutarate <=> (R)-2-Hydroxybutane-1,2,4-tricarboxylate + CoA (R00271, EC 2.3.3.14). Catalysed by methanogen homocitrate synthase: L1994_01090.
Pyruvate => Oxaloacetate. ATP + Pyruvate + HCO3- <=> ADP + Orthophosphate + Oxaloacetate (R00344, EC 6.4.1.1). Catalysed by pyruvate carboxylase subunit A: L1994_04515; pyruvate carboxylase subunit B: L1994_04510.
Acetyl-CoA => alpha-Isopropylmalate. alpha-Isopropylmalate + CoA <=> Acetyl-CoA + 3-Methyl-2-oxobutanoic acid + H2O (R01213, EC 2.3.3.13). Catalysed by 2-isopropylmalate synthase: L1994_09920.
(S)-Malate <=> Fumarate. (S)-Malate <=> Fumarate + H2O (R01082, EC 4.2.1.2). Catalysed by fumarate hydratase subunit alpha: L1994_02495; fumarate hydratase subunit beta: L1994_02500.

[Compounds on the reference map, across all species]
Pyruvate; Acetyl-CoA; Acetate; Oxaloacetate; Succinate; Formate; Thiamin diphosphate; Phosphoenolpyruvate; Malonyl-CoA; Acetaldehyde; Fumarate; (S)-Malate; (S)-Lactate; Acetyl phosphate; (R)-Lactate; Acetoacetyl-CoA; (S)-Lactaldehyde; Ethanol; Methylglyoxal; (R)-Lactaldehyde; (R)-2-Hydroxybutane-1,2,4-tricarboxylate; (R)-2-Ethylmalate; alpha-Isopropylmalate; Acetylenedicarboxylate; (R)-S-Lactoylglutathione; 2-Hydroxyethylenedicarboxylate; 2-(alpha-Hydroxyethyl)thiamine diphosphate; Acetyl adenylate; 2-Propylmalate; Enzyme N6-(lipoyl)lysine; Enzyme N6-(dihydrolipoyl)lysine; [Dihydrolipoyllysine-residue acetyltransferase] S-acetyldihydrolipoyllysine

[Modules complete in this genome]
CAM (Crassulacean acid metabolism), dark (M00168)
Pyruvate oxidation, pyruvate => acetyl-CoA (M00307)

[Related pathways]
Glycolysis / Gluconeogenesis; Citrate cycle (TCA cycle); Fatty acid biosynthesis; Alanine, aspartate and glutamate metabolism; Glycine, serine and threonine metabolism; Valine, leucine and isoleucine biosynthesis; Lysine biosynthesis; Glyoxylate and dicarboxylate metabolism; Propanoate metabolism; Butanoate metabolism; Nicotinate and nicotinamide metabolism
